Iron-sulfur cluster biosynthesis in Pseudomonas corrugata

Class: Cofactor biosynthesis. Proteins placed by automatic annotation (unreviewed entries).

Member: cysteine desulfurase (EC 2.8.1.7). Genes: iscS (ALQ77_02033, A0A3M3E6I6)
  (sulfur carrier)-H + L-cysteine = (sulfur carrier)-SH + L-alanine [RHEA:43892]
